Pathway: Biotin metabolism - Devosia polycyclovorans
KEGG pathway dpv00780
Organism: Devosia polycyclovorans (Prokaryotes > Bacteria > Alphaproteobacteria > Devosia)
Genes are placed on KEGG's reference pathway by orthology. The organism may not use every step.
Class: Metabolism > Metabolism of cofactors and vitamins

Pimeloyl-ACP biosynthesis, BioC-BioH pathway, malonyl-ACP => pimeloyl-ACP (module M00572, partly present)
1) Malonyl-[acyl-carrier protein] => Malonyl-[acp] methyl ester. Reaction R09543. No gene is listed for this step.
2) Malonyl-[acp] methyl ester => 3-Ketoglutaryl-[acp] methyl ester. Malonyl-[acp] methyl ester + Malonyl-[acyl-carrier protein] <=> 3-Ketoglutaryl-[acp] methyl ester + CO2 + Acyl-carrier protein (R10115, EC 2.3.1.179, 2.3.1.41). Catalysed by 3-oxoacyl-[acyl-carrier-protein] synthase I: fabB (ACE4RL_01525); 3-oxoacyl-[acyl-carrier-protein] synthase II: fabF (ACE4RL_14210).
3) 3-Ketoglutaryl-[acp] methyl ester => 3-Hydroxyglutaryl-[acp] methyl ester. 3-Ketoglutaryl-[acp] methyl ester + NADPH + H+ <=> 3-Hydroxyglutaryl-[acp] methyl ester + NADP+ (R10116, EC 1.1.1.100). Catalysed by 3-oxoacyl-[acyl-carrier protein] reductase: ACE4RL_06280, ACE4RL_06405, fabG (ACE4RL_14220), ACE4RL_15900.
4) 3-Hydroxyglutaryl-[acp] methyl ester => Enoylglutaryl-[acp] methyl ester. 3-Hydroxyglutaryl-[acp] methyl ester <=> Enoylglutaryl-[acp] methyl ester + H2O (R10117, EC 4.2.1.59). Catalysed by 3-hydroxyacyl-[acyl-carrier-protein] dehydratase: fabZ (ACE4RL_12395).
5) Enoylglutaryl-[acp] methyl ester => Glutaryl-[acp] methyl ester. Reaction R10118. No gene is listed for this step.
6) Glutaryl-[acp] methyl ester => 3-Ketopimeloyl-[acp] methyl ester. Glutaryl-[acp] methyl ester + Malonyl-[acyl-carrier protein] <=> 3-Ketopimeloyl-[acp] methyl ester + CO2 + Acyl-carrier protein (R10119, EC 2.3.1.179, 2.3.1.41). Catalysed by 3-oxoacyl-[acyl-carrier-protein] synthase I: fabB; 3-oxoacyl-[acyl-carrier-protein] synthase II: fabF.
7) 3-Ketopimeloyl-[acp] methyl ester => 3-Hydroxypimeloyl-[acp] methyl ester. 3-Ketopimeloyl-[acp] methyl ester + NADPH + H+ <=> 3-Hydroxypimeloyl-[acp] methyl ester + NADP+ (R10120, EC 1.1.1.100). Catalysed by 3-oxoacyl-[acyl-carrier protein] reductase: ACE4RL_06280, ACE4RL_06405, fabG, ACE4RL_15900.
8) 3-Hydroxypimeloyl-[acp] methyl ester => Enoylpimeloyl-[acp] methyl ester. 3-Hydroxypimeloyl-[acp] methyl ester <=> Enoylpimeloyl-[acp] methyl ester + H2O (R10121, EC 4.2.1.59). Catalysed by 3-hydroxyacyl-[acyl-carrier-protein] dehydratase: fabZ.
9) Enoylpimeloyl-[acp] methyl ester => Pimeloyl-[acyl-carrier protein] methyl ester. Reaction R10122. No gene is listed for this step.
10) Pimeloyl-[acyl-carrier protein] methyl ester => Pimeloyl-[acyl-carrier protein]. Reaction R09725. No gene is listed for this step.

Further reactions
- Biotin => Biotinyl-5'-AMP. ATP + Biotin <=> Diphosphate + Biotinyl-5'-AMP (R01074, EC 6.3.4.15). Catalysed by BirA family transcriptional regulator, biotin operon repressor / biotin---[acetyl-CoA-carboxylase] ligase: ACE4RL_12485.
- Biotinyl-5'-AMP => Holo-[carboxylase]. Biotinyl-5'-AMP + Apo-[carboxylase] <=> AMP + Holo-[carboxylase] (R05145, EC 6.3.4.15). Catalysed by BirA family transcriptional regulator, biotin operon repressor / biotin---[acetyl-CoA-carboxylase] ligase: ACE4RL_12485.
